Pantothenate/CoA biosynthesis in Aeoliella mucimassa Pan181

Genome GCF_007748035.1 (Planctomycetota); 6 of 13 orthologous groups present.

- PanB, Ketopantoate hydroxymethyltransferase (COG0413; EC 2.1.2.11): Pan181_RS24435 (WP_145251398.1, 265 aa)
- PanE, Ketopantoate reductase (COG1893; EC 1.1.1.169): Pan181_RS18965 (WP_145249094.1, 356 aa)
- PanC, Pantothenate synthetase (pantoate--beta-alanine ligase, AMP-forming) (COG0414; EC 6.3.2.1): Pan181_RS02120 (WP_231943729.1, 281 aa)
- CoaBC, Phosphopantothenoylcysteine synthetase (COG0452; EC 4.1.1.36;EC 6.3.2.5): Pan181_RS19480 (WP_145249267.1, 211 aa), Pan181_RS19485 (WP_145249269.1, 179 aa)
- CoaD, Phosphopantetheine adenylyltransferase (COG0669; EC 2.7.7.3): Pan181_RS09720 (WP_145246636.1, 165 aa), Pan181_RS25325 (WP_145251712.1, 333 aa)
- CoaE, Dephospho-CoA kinase (COG0237; EC 2.7.1.24): Pan181_RS12525 (WP_145247153.1, 204 aa)
Not found in this genome: PanD (COG0853), GadA (COG0076), aPPS (COG1701), CoaA (COG1072), PanK (COG5146), PoK (COG1829), CAB4 (COG1019)
